Methionine Metabolism in Chlorogloeopsis fritschii PCC 6912
Subsystem of EMBL GEMs Chlorogloeopsis fritschii PCC 6912, a genome-scale metabolic model of Chlorogloeopsis fritschii PCC 6912. It holds 10 reactions and 9 genes.
The model file names no subsystems; reactions are grouped by the subsystem or pathway that their identifiers have in BiGG, VMH, KEGG or MetaCyc, so a group may be only a fragment of its pathway.

1. Adenosylhomocysteinase (AHCi), EC 3.3.1.1
   S-Adenosyl-L-homocysteine + H2O <-> Adenosine + L-Homocysteine  (cytosol)
   Genes: WP_016877409.1

2. Methionine synthase (METS), EC 2.1.1.13
   5-Methyltetrahydrofolate + L-Homocysteine -> H+ + L-Methionine + 5,6,7,8-Tetrahydrofolate  (cytosol)
   Genes: WP_016876120.1

3. Methionine adenosyltransferase (METAT), EC 2.5.1.6
   ATP + H2O + L-Methionine -> S-Adenosyl-L-methionine + Phosphate + Diphosphate  (cytosol)
   Genes: WP_016876166.1 or WP_016876434.1

4. Methionine g lyase (METGL), EC 4.4.1.11
   H2O + L-Methionine -> 2-Oxobutanoate + Ammonium + Methanethiol  (cytosol)
   Genes: WP_016872708.1

5. Methionine oxidation (spontaneous) (METOX1s)
   Hydrogen peroxide + L-Methionine -> H2O + L-Methionine Sulfoxide  (cytosol)
   Genes: none (spontaneous)

6. L-methionine-S-oxide reductase (METSOXR1), EC 1.8.4.14
   L-Methionine Sulfoxide + Reduced thioredoxin -> H2O + L-Methionine + Oxidized thioredoxin  (cytosol)
   Genes: WP_016874519.1 and WP_016879702.1

7. Methionine oxidation 2 (spontaneous) (METOX2s)
   Hydrogen peroxide + L-Methionine -> H2O + L-methionine-R-sulfoxide  (cytosol)
   Genes: none (spontaneous)

8. L-methionine-R-sulfoxide reductase (METSOXR2), EC 1.8.4.14
   L-methionine-R-sulfoxide + Reduced thioredoxin -> H2O + L-Methionine + Oxidized thioredoxin  (cytosol)
   Genes: WP_016877727.1 or (WP_016877727.1 and WP_016879702.1)

9. 1 2 dihydroxy 3 keto 5 methylthiopentene dioxygenase  2 keto 4 methylthiobutyrate (DKMD2K)
   O2 + 1 2 dihydroxy 3 keto 5 methylthiopentene -> Formate + 2-keto-4-methylthiobutyrate  (cytosol)
   Genes: WP_016873937.1

10. Homoserine O-succinyltransferase (HSST), EC 2.3.1.46
   L-Homoserine + Succinyl-CoA -> CoA + O-Succinyl-L-homoserine  (cytosol)

Genes: WP_016877409.1, WP_016873937.1, WP_016876166.1, WP_016876434.1, WP_016872708.1, WP_016876120.1, WP_016874519.1, WP_016879702.1, WP_016877727.1